Isopentenyl diphosphate biosynthesis via mevalonate pathway in Poecilia latipinna

Class: Isoprenoid biosynthesis. Proteins placed by automatic annotation (unreviewed entries).

Sub-pathway: isopentenyl diphosphate from (R)-mevalonate
Step 1 of 3: mevalonate kinase (EC 2.7.1.36). Genes: ENSPLAG00000004319.1 (A0A3B3TRH9)
  (R)-mevalonate + ATP = (R)-5-phosphomevalonate + ADP + H(+) [RHEA:17065]

Not placed at a step:
Other members. Genes: ENSPLAG00000010980.1 (A0A3B3U743)
